Carbohydrate-active enzymes of one genome, by CAZy family (locus or protein name [GenBank protein]).
Glycoside Hydrolases (GH) in 17 proteins; GlycosylTransferases (GT) in 45 proteins; Polysaccharide Lyases (PL) in 1 proteins; Carbohydrate Esterases (CE) in 2 proteins; Carbohydrate-Binding Modules (CBM) in 4 proteins

GH3 (2): M9M90_13020 (NagZ) [UTP41606.1]; M9M90_03000 [UTP40159.1]
GH10 (1): M9M90_05780 [UTP40687.1]
GH13 (1): M9M90_19365 [UTP39347.1]
GH15 (1): M9M90_02480 [UTP40059.1]
GH23 (3): M9M90_12575 [UTP38067.1]; M9M90_08785 [UTP41257.1]; M9M90_09875 [UTP41457.1]
GH24 (1): M9M90_09420 [UTP41572.1]
GH36 (1): M9M90_04945 [UTP40534.1]
GH42 (1): M9M90_04950 [UTP40535.1]
GH84 (1): M9M90_07390 [UTP40998.1]
GH102 (1): M9M90_00395 [UTP39671.1]
GH103 (1): M9M90_02910 [UTP40142.1]
GH116 (1): M9M90_13900 [UTP38304.1]
GH171 (1): M9M90_14785 [UTP38476.1]
GH176 (1): M9M90_02490 [UTP40061.1]
GT1 (1): M9M90_07250 [UTP40971.1]
GT2 (14): M9M90_07275 [UTP40976.1]; M9M90_16550 [UTP41623.1]; M9M90_03525 [UTP40257.1]; M9M90_07280 [UTP40977.1]; M9M90_14750 [UTP38469.1]; M9M90_01465 [UTP39871.1]; M9M90_07255 [UTP40972.1]; M9M90_18270 [UTP39144.1]; M9M90_09715 [UTP41429.1]; M9M90_07260 [UTP40973.1]; M9M90_07240 [UTP40969.1]; M9M90_03510 [UTP40255.1]; M9M90_12340 [UTP38023.1]; M9M90_07220 [UTP40965.1]
GT4 (9): M9M90_02495 [UTP40062.1]; M9M90_18320 [UTP39154.1]; M9M90_18225 [UTP39135.1]; M9M90_19170 [UTP41640.1]; M9M90_16890 [UTP38880.1]; M9M90_18275 [UTP39145.1]; M9M90_04230 [UTP40395.1]; M9M90_15895 [UTP41620.1]; M9M90_11390 [UTP37845.1]
GT9 (1): M9M90_17560 [UTP39010.1]
GT19 (1): M9M90_10570 (LpxB) [UTP37692.1]
GT26 (1): M9M90_07185 [UTP40959.1]
GT28 (1): M9M90_14445 (MurG) [UTP38409.1]
GT30 (1): M9M90_18095 [UTP39110.1]
GT41 (1): M9M90_18170 [UTP39124.1]
GT51 (8): M9M90_16040 [UTP38722.1]; M9M90_01880 [UTP41676.1]; M9M90_03910 [UTP40332.1]; M9M90_18105 [UTP39112.1]; M9M90_02030 (MtgA) [UTP39974.1]; M9M90_00465 [UTP39685.1]; M9M90_19835 (PbpC) [UTP39433.1]; M9M90_10120 [UTP41505.1]
GT119 (2): M9M90_14215 (RodA) [UTP38365.1]; M9M90_14450 (FtsW) [UTP38410.1]
GTnc (5): M9M90_18315 [UTP39153.1]; M9M90_12320 [UTP38020.1]; M9M90_18260 [UTP39142.1]; M9M90_15080 (PseG) [UTP38533.1]; M9M90_18255 [UTP39141.1]
PL1 (1): M9M90_08680 [UTP41237.1]
CE1 (1): M9M90_06370 [UTP40799.1]
CE11 (1): M9M90_14385 (LpxC) [UTP38398.1]
CBM50 (3): M9M90_00975 [UTP39777.1]; M9M90_11410 [UTP37848.1]; M9M90_07450 (LysM) [UTP41009.1]
CBM50+CBM50+CBM50+CBM50 (1): M9M90_12975 [UTP38137.1]

Together, these records describe Phenylobacterium sp. LH3H17.